Nucleotide excision repair - Peribacillus asahii
KEGG pathway pasa03420
Organism: Peribacillus asahii (Prokaryotes > Bacteria > Bacilli > Peribacillus)
The steps and any description are KEGG's general ones. This genome's genes are matched to them by orthology.
Class: Genetic Information Processing > Replication and repair

Nucleotide excision repair (NER) is a mechanism to recognize and repair bulky DNA damage caused by compounds, environmental carcinogens, and exposure to UV-light. In humans hereditary defects in the NER pathway are linked to at least three diseases: xeroderma pigmentosum (XP), Cockayne syndrome (CS), and trichothiodystrophy (TTD). The repair of damaged DNA involves at least 30 polypeptides within two different sub-pathways of NER known as transcription-coupled repair (TCR-NER) and global genome repair (GGR-NER). TCR refers to the expedited repair of lesions located in the actively transcribed strand of genes by RNA polymerase II (RNAP II). In GGR-NER the first step of damage recognition involves XPC-hHR23B complex together with XPE complex (in prokaryotes, uvrAB complex). The following steps of GGR-NER and TCR-NER are similar.

## Genes
* mfd (BAOM_0059): transcription-repair coupling factor [K03723; EC 5.6.2.4]
* uvrA (BAOM_4642): excinuclease ABC subunit A [K03701]
* uvrB (BAOM_4643): excinuclease ABC subunit B [K03702]
* uvrC (BAOM_4030): excinuclease ABC subunit C [K03703]
* uvrD (BAOM_p050): DNA helicase UvrD [K03657; EC 5.6.2.4]
* uvrD (BAOM_p052): DNA helicase UvrD [K03657; EC 5.6.2.4]
* uvrD (BAOM_0452): ATP-dependent DNA helicase PcrA [K03657; EC 5.6.2.4]
* uvrD (BAOM_0920): DNA helicase [K03657; EC 5.6.2.4]
* uvrD (BAOM_1187): ATP-dependent DNA helicase Rep [K03657; EC 5.6.2.4]
* uvrD (BAOM_2151): DNA helicase [K03657; EC 5.6.2.4]
* BAOM_2543: hypothetical protein [K03657; EC 5.6.2.4]
* uvrD (BAOM_2766): helicase [K03657; EC 5.6.2.4]
* BAOM_3088: DNA helicase UvrD [K03657; EC 5.6.2.4]
* BAOM_4069: DNA polymerase I [K02335; EC 2.7.7.7]
* BAOM_0453: NAD-dependent DNA ligase LigA [K01972; EC 6.5.1.2]
